MapMan bin: Carbohydrate metabolism > nucleotide sugar biosynthesis > GDP-L-fucose biosynthesis > de novo biosynthesis
Species: Actinidia chinensis
Database: MapMan bin assignment (PLAZA 5.0)
Identifier: 3.13.2.1
Parent bin: Carbohydrate metabolism > nucleotide sugar biosynthesis > GDP-L-fucose biosynthesis
Child terms with annotated genes: Carbohydrate metabolism > nucleotide sugar biosynthesis > GDP-L-fucose biosynthesis > de novo biosynthesis > GDP-D-mannose 4,6-dehydratase (MUR1) (1); Carbohydrate metabolism > nucleotide sugar biosynthesis > GDP-L-fucose biosynthesis > de novo biosynthesis > GDP-L-fucose synthase (3)

Carbohydrate metabolism > nucleotide sugar biosynthesis > GDP-L-fucose biosynthesis > de novo biosynthesis > GDP-D-mannose 4,6-dehydratase (MUR1) (1):
Actinidia22991

Carbohydrate metabolism > nucleotide sugar biosynthesis > GDP-L-fucose biosynthesis > de novo biosynthesis > GDP-L-fucose synthase (3):
Actinidia12360, Actinidia24963, Actinidia25650
